Pvulpinum (Penicillium-GEMs): trans-4-hydroxy-L-proline degradation I
Organism: Penicillium vulpinum
4 reactions and 6 genes.
The model file names no subsystems; reactions are grouped by the subsystem or pathway that their identifiers have in BiGG, VMH, KEGG or MetaCyc, so a group may be only a fragment of its pathway.

reaction | equation | compartment | EC | gene rule | PMID
no name ENZRXN66-19673 | NAD+ + L-4-hydroxyglutamate semialdehyde + H2O => erythro-4-hydroxy-L-glutamate + NADH + 2 H+ | CCO-CYTOSOL | - | PENSP8T00000000536 or PENSP8T00000000554 or PENSP8T00000004038 | -
no name ENZRXN66-19782 | erythro-4-hydroxy-L-glutamate + 2-oxoglutarate <=> L-glutamate + 4-hydroxy-2-oxoglutarate | CCO-CYTOSOL | - | PENSP8T00000003045 | -
no name ENZRXN-19513 | 4-hydroxy-2-oxoglutarate <=> glyoxylate + pyruvate | CCO-CYTOSOL | - | PENSP8T00000008843 | -
no name ENZRXN66-19784 | trans-4-hydroxy-L-proline [CCO-IN] + an electron-transfer quinone [CCO-CYTOSOL] => (3R,5S)-1-pyrroline-3-hydroxy-5-carboxylate [CCO-IN] + an electron-transfer quinol [CCO-CYTOSOL] + H+ [CCO-IN] | several | - | PENSP8T00000002414 | -

Genes: PENSP8T00000008843, PENSP8T00000003045, PENSP8T00000000536, PENSP8T00000000554, PENSP8T00000004038, PENSP8T00000002414